MapMan bin: Cellular respiration > oxidative phosphorylation > cytochrome c oxidase complex > core components > component COX6b
Species: Fragaria vesca
Database: MapMan bin assignment (PLAZA 5.0)
Identifier: 2.4.5.1.7
Parent bin: Cellular respiration > oxidative phosphorylation > cytochrome c oxidase complex > core components

Genes assigned to this bin (2):
- FvH4_4g10230
- FvH4_5g36690
